A KEGG organism pathway
Organism: Triplophysa dalaica (Eukaryotes > Animals > Fishes > Cypriniformes)
Projected from a reference pathway through KEGG orthologs, so not all of it need apply to this organism.

## Interactions and regulation (reference wiring, genes placed by orthology)
Key: -> activation, -| inhibition, => induced expression, =| repressed expression, --- binding, -+- dissociation, ..> indirect effect, -/- lost interaction, ... state change.
Calcium cation --- guca1c group (guca1c, guca1aa, guca1g, guca1d, guca1b, 130418049 [GUCA1])
guca1c group -| gucy2d/gucy2f/gc2
gucy2d/gucy2f/gc2 -> 3',5'-Cyclic GMP
rcvrnb group (rcvrnb, rcvrn2, rcvrn3, rcvrna) -| grk1b group (grk1b, grk1a, 130417903 [GRK1_7], 130418113 [GRK1_7])
rcvrnb group --- Calcium cation
Calcium cation --- calm1a group (calm1a, calml4a, calml4b, calm2a, calm2b, calm3b, calm1b, calm3a, 130425024 [CALM])
calm1a group -| cnga1a group (cnga1a, cnga1b, cngb1a, 130413886 [CNGB1])
3',5'-Cyclic GMP --- cnga1a group
rcvrnb group -+- Calcium cation
grk1b group -| exorh group (exorh, rho, rhol, 130424363 [RHO], 130428338 [RHO]) (phosphorylation)
exorh group -> gnat1 group (gnat1, gnat2, gnb1b, gnb1a)
gnat1 group -> pde6a group (pde6a, pde6b, pde6gb, pde6ga)
sagb/saga -| exorh group
rgs9b/rgs9a -| gnat1 group
Magnesium cation --- guca1c group
guca1c group -> gucy2d/gucy2f/gc2
exorh group --- 11-cis-Retinal
Retinal --- exorh group
3',5'-Cyclic GMP -+- cnga1a group

## Genes
130424363: green-sensitive opsin-3 [K04250]
exorh (130440081): extra-ocular rhodopsin [K04250]
rho (130440082): rhodopsin [K04250]
rhol (130410054): rhodopsin, like [K04250]
130428338: green-sensitive opsin-2-like [K04250]
grk1b (130419496): rhodopsin kinase GRK1b [K00909; EC 2.7.11.14]
grk1a (130413731): rhodopsin kinase GRK1 [K00909; EC 2.7.11.14]
130417903: rhodopsin kinase grk7a [K00909; EC 2.7.11.14]
130418113: rhodopsin kinase grk7a [K00909; EC 2.7.11.14]
rcvrnb (130438975): LOW QUALITY PROTEIN: recoverin b [K13764]
rcvrn2 (130433016): recoverin 2 [K13764]
rcvrn3 (130415981): recoverin 3 [K13764]
rcvrna (130426083): recoverin a [K13764]
sagb (130428650): S-arrestin b [K19627]
saga (130417567): S-arrestin a [K19627]
gnat1 (130424350): guanine nucleotide-binding protein G(t) subunit alpha-1 [K04631]
gnat2 (130440310): guanine nucleotide-binding protein G(t) subunit alpha-2 [K04631]
gnb1b (130424335): guanine nucleotide binding protein (G protein), beta polypeptide 1b [K04536]
gnb1a (130440012): guanine nucleotide-binding protein G(I)/G(S)/G(T) subunit beta-1 [K04536]
rgs9b (130438915): regulator of G-protein signaling 9b isoform X1 [K13765]
rgs9a (130425757): regulator of G-protein signaling 9a [K13765]
pde6a (130437835): LOW QUALITY PROTEIN: rod cGMP-specific 3',5'-cyclic phosphodiesterase subunit alpha [K08718; EC 3.1.4.35]
pde6b (130407838): rod cGMP-specific 3',5'-cyclic phosphodiesterase subunit beta isoform X1 [K13756; EC 3.1.4.35]
pde6gb (130438971): phosphodiesterase 6G, cGMP-specific, rod, gamma, paralog b [K13759]
pde6ga (130426669): phosphodiesterase 6G, cGMP-specific, rod, gamma, paralog a [K13759]
gucy2d (130419367): retinal guanylyl cyclase 1 [K12321; EC 4.6.1.2]
gucy2f (130428778): LOW QUALITY PROTEIN: retinal guanylyl cyclase 2 [K12322; EC 4.6.1.2]
gc2 (130420728): retinal guanylyl cyclase 2 [K12322; EC 4.6.1.2]
guca1c (130429023): guanylyl cyclase-activating protein 3 [K08328]
guca1aa (130421502): guanylyl cyclase-activating protein 1 [K08328]
guca1g (130414439): guanylate cyclase activator 1g [K08328]
guca1d (130408370): guanylate cyclase activator 1d [K08328]
guca1b (130409442): guanylyl cyclase-activating protein 2 [K08328]
130418049: guanylyl cyclase-activating protein 2-like [K08328]
130429936: sodium/potassium/calcium exchanger 1-like [K13749]
slc24a1 (130435385): sodium/potassium/calcium exchanger 1 [K13749]
calm1a (130436471): calmodulin-1a [K02183]
calml4a (130430146): calmodulin-like protein 4a [K02183]
calml4b (130413745): calmodulin-like protein 4 [K02183]
calm2a (130431483): calmodulin 2a (phosphorylase kinase, delta) [K02183]
130425024: calglandulin-like [K02183]
calm2b (130438977): calmodulin 2b, (phosphorylase kinase, delta) isoform X1 [K02183]
calm3b (130407826): calmodulin 3b (phosphorylase kinase, delta) [K02183]
calm1b (130434444): calmodulin-1b [K02183]
calm3a (130428321): calmodulin 3a (phosphorylase kinase, delta) [K02183]
cnga1a (130436736): cyclic nucleotide gated channel subunit alpha 1a [K04948]
cnga1b (130409471): cyclic nucleotide-gated channel rod photoreceptor subunit alpha [K04948]
cngb1a (130435986): LOW QUALITY PROTEIN: cyclic nucleotide-gated cation channel beta-3 [K04952]
130413886: cyclic nucleotide-gated cation channel beta-1-like isoform X1 [K04952]

## Compounds on the reference map, across all species
Calcium cation; GMP; Potassium cation; Magnesium cation; Retinal; 3',5'-Cyclic GMP; Sodium cation; 11-cis-Retinal

The pathway described above: Phototransduction - Triplophysa dalaica
KEGG pathway tdw04744
Class: Organismal Systems > Sensory system

Phototransduction is a biochemical process by which the photoreceptor cells generate electrical signals in response to captured photons. The vertebrate cascade starts with the absorption of photons by the photoreceptive pigments, the rhodopsins, which consist of a membrane embedded chromophore, 11-cis-retinal, and a G-protein-coupled receptor, opsin. The photon isomerizes 11-cis-retinal to all-trans-retinal which induces a structural change that activates the opsin. This triggers hydrolysis of cGMP by activating a transducinphosphodiesterase 6 (PDE6) cascade, which results in closure of the cGMP-gated cation channels (CNG) in the plasma membrane and membrane hyperpolarization. The hyperpolarization of the membrane potential of the photoreceptor cell modulates the release of neurotransmitters to downstream cells. Recovery from light involves the deactivation of the light- activated intermediates: photolyzed rhodopsin is phosphorylated by rhodopsin kinase (RK) and subsequently capped off by arrestin; GTP-binding transducin alpha subunit deactivates through a process that is stimulated by RGS9.

## Related pathways
Retinol metabolism
